# RNA processing > RNA modification > N6-threonylcarbamoylation > KEOPS/EKC threonylcarbamoyl-AMP synthase complex > component PCC1

Organism: Actinidia chinensis
Source: MapMan bin assignment (PLAZA 5.0)

Genes assigned to this bin (1):
- Actinidia08660

Identifier: 16.5.2.2.4
Parent bin: RNA processing > RNA modification > N6-threonylcarbamoylation > KEOPS/EKC threonylcarbamoyl-AMP synthase complex
